# Cysteine and methionine metabolism - Mesorhizobium huakuii
KEGG pathway mhua00270
Organism: Mesorhizobium huakuii (Prokaryotes > Bacteria > Alphaproteobacteria > Mesorhizobium)
Genes are placed on KEGG's reference pathway by orthology. The organism may not use every step.
Class: Metabolism > Amino acid metabolism

Methionine degradation (module M00035, complete in this genome):
(1) L-Methionine => S-Adenosyl-L-methionine. Orthophosphate + Diphosphate + S-Adenosyl-L-methionine <=> ATP + L-Methionine + H2O (R00177, EC 2.5.1.6). Catalysed by S-adenosylmethionine synthetase: MCHK_6536.
(2) S-Adenosyl-L-methionine => S-Adenosyl-L-homocysteine. S-Adenosyl-L-methionine + DNA cytosine <=> S-Adenosyl-L-homocysteine + 5-Methylcytosine in DNA (R04858, EC 2.1.1.37). Catalysed by DNA (cytosine-5)-methyltransferase 1: MCHK_10380.
(3) S-Adenosyl-L-homocysteine => L-Homocysteine. S-Adenosyl-L-homocysteine + H2O <=> Adenosine + L-Homocysteine (R00192, EC 3.13.2.1). Catalysed by adenosylhomocysteinase: MCHK_6146.
(4) L-Serine + L-Homocysteine => L-Cystathionine. L-Serine + L-Homocysteine <=> L-Cystathionine + H2O (R01290, EC 4.2.1.22). Catalysed by cystathionine beta-synthase: MCHK_5667.

Cysteine biosynthesis, serine => cysteine (module M00021, complete in this genome):
(1) L-Serine <=> O-Acetyl-L-serine. L-Serine + Acetyl-CoA <=> O-Acetyl-L-serine + CoA (R00586, EC 2.3.1.30). Catalysed by serine O-acetyltransferase: cysE (MCHK_1966).
(2) O-Acetyl-L-serine + Hydrogen sulfide => L-Cysteine. O-Acetyl-L-serine + Hydrogen sulfide <=> L-Cysteine + Acetate (R00897, EC 2.5.1.47). Catalysed by cysteine synthase: MCHK_5793.

Methionine biosynthesis, aspartate => homoserine => methionine (module M00017, partly present):
(1) L-Aspartate => 4-Phospho-L-aspartate. ATP + L-Aspartate <=> ADP + 4-Phospho-L-aspartate (R00480, EC 2.7.2.4). Catalysed by aspartate kinase: MCHK_4847.
(2) 4-Phospho-L-aspartate => L-Aspartate 4-semialdehyde. L-Aspartate 4-semialdehyde + Orthophosphate + NADP+ <=> 4-Phospho-L-aspartate + NADPH + H+ (R02291, EC 1.2.1.11). Catalysed by aspartate-semialdehyde dehydrogenase: MCHK_5582.
(3) L-Aspartate 4-semialdehyde <=> L-Homoserine. L-Homoserine + NAD+ <=> L-Aspartate 4-semialdehyde + NADH + H+ (R01773, EC 1.1.1.3). Catalysed by homoserine dehydrogenase: MCHK_11675, MCHK_2667, MCHK_7240. Alternatively: L-Homoserine + NADP+ <=> L-Aspartate 4-semialdehyde + NADPH + H+ (R01775, EC 1.1.1.3). Catalysed by homoserine dehydrogenase: MCHK_11675, MCHK_2667, MCHK_7240.
(4) L-Homoserine <=> O-Succinyl-L-homoserine. Succinyl-CoA + L-Homoserine <=> CoA + O-Succinyl-L-homoserine (R01777, EC 2.3.1.46). Catalysed by homoserine O-acetyltransferase/O-succinyltransferase: MCHK_4932.
(5) O-Succinyl-L-homoserine => L-Cystathionine. Reaction R03260. No gene is listed for this step.
(6) From the product of step 3: L-Homoserine => O-Phospho-L-homoserine. Reaction R01771. No gene is listed for this step.
(7) O-Phospho-L-homoserine => L-Cystathionine. Reaction R13363. No gene is listed for this step.
(8) L-Cystathionine => L-Homocysteine. L-Cystathionine + H2O <=> L-Homocysteine + Ammonia + Pyruvate (R01286, EC 4.4.1.13). Catalysed by cysteine-S-conjugate beta-lyase: MCHK_1481.
(9) L-Homocysteine => L-Methionine. 5-Methyltetrahydrofolate + L-Homocysteine <=> Tetrahydrofolate + L-Methionine (R00946, EC 2.1.1.13). Catalysed by 5-methyltetrahydrofolate--homocysteine methyltransferase: bmt (MCHK_2862), MCHK_2878.

Further reactions:
  5'-Methylthioadenosine => 5-Methylthio-D-ribose. 5'-Methylthioadenosine + H2O <=> Adenine + 5-Methylthio-D-ribose (R01401, EC 3.2.2.9). Catalysed by adenosylhomocysteine nucleosidase: MCHK_0514.
  5-Methylthio-D-ribose => S-Methyl-5-thio-D-ribose 1-phosphate. ATP + 5-Methylthio-D-ribose <=> ADP + S-Methyl-5-thio-D-ribose 1-phosphate (R04143, EC 2.7.1.100). Catalysed by 5-methylthioribose kinase: MCHK_0802.
  5'-Methylthioadenosine => S-Methyl-5-thio-D-ribose 1-phosphate. 5'-Methylthioadenosine + Orthophosphate <=> Adenine + S-Methyl-5-thio-D-ribose 1-phosphate (R01402, EC 2.4.2.28). Catalysed by purine-nucleoside/S-methyl-5'-thioadenosine phosphorylase / adenosine deaminase: pgeF (MCHK_4260).
  S-Methyl-5-thio-D-ribose 1-phosphate <=> S-Methyl-5-thio-D-ribulose 1-phosphate (R04420, EC 5.3.1.23). Catalysed by methylthioribose-1-phosphate isomerase: mtnA (MCHK_0801).
  S-Adenosyl-L-homocysteine => S-Ribosyl-L-homocysteine. S-Adenosyl-L-homocysteine + H2O <=> S-Ribosyl-L-homocysteine + Adenine (R00194, EC 3.2.2.9). Catalysed by adenosylhomocysteine nucleosidase: MCHK_0514.
  L-Cystathionine <=> L-Cysteine. L-Cystathionine + H2O <=> L-Cysteine + Ammonia + 2-Oxobutanoate (R01001, EC 4.4.1.1). Catalysed by cystathionine gamma-lyase: MCHK_3188, MCHK_5666.
  L-Methionine => Methanethiol. L-Methionine + H2O <=> Methanethiol + Ammonia + 2-Oxobutanoate (R00654, EC 4.4.1.11). Catalysed by methionine-gamma-lyase: MCHK_11235, MCHK_3230, MCHK_8331.
  Methanethiol => L-Methionine. O-Acetyl-L-homoserine + Methanethiol <=> L-Methionine + Acetate (R00651, EC 2.5.1.49). Catalysed by O-acetylhomoserine (thiol)-lyase: MCHK_1782.
  L-Homoserine => O-Acetyl-L-homoserine. Acetyl-CoA + L-Homoserine <=> CoA + O-Acetyl-L-homoserine (R01776, EC 2.3.1.31). Catalysed by homoserine O-acetyltransferase/O-succinyltransferase: MCHK_4932.
  O-Acetyl-L-homoserine => L-Homocysteine. O-Acetyl-L-homoserine + Hydrogen sulfide <=> L-Homocysteine + Acetate (R01287, EC 2.5.1.49). Catalysed by O-acetylhomoserine (thiol)-lyase: MCHK_1782.
  O-Acetyl-L-homoserine => L-Homocysteine. O-Acetyl-L-homoserine + Thiosulfate + Thioredoxin + H+ <=> L-Homocysteine + Sulfite + Thioredoxin disulfide + Acetate (R02026). Catalysed by O-acetylhomoserine (thiol)-lyase: MCHK_1782.
  2-Oxobutanoate <=> (S)-2-Aminobutanoate. (S)-2-Aminobutanoate + 2-Oxoglutarate <=> 2-Oxobutanoate + L-Glutamate (R10991, EC 2.6.1.42). Catalysed by branched-chain amino acid aminotransferase: MCHK_1100, MCHK_4246.
  (S)-2-Aminobutanoate => gamma-L-Glutamyl-L-2-aminobutyrate. ATP + L-Glutamate + (S)-2-Aminobutanoate <=> ADP + Orthophosphate + gamma-L-Glutamyl-L-2-aminobutyrate (R10993, EC 6.3.2.2). Catalysed by glutamate---cysteine ligase: MCHK_0477.
  O-Succinyl-L-homoserine => L-Homocysteine. O-Succinyl-L-homoserine + Hydrogen sulfide <=> L-Homocysteine + Succinate (R01288, EC 2.5.1.-). Catalysed by O-succinylhomoserine sulfhydrylase: MCHK_0062.
  L-Cysteine <=> Pyruvate. L-Cysteine + H2O <=> Hydrogen sulfide + Pyruvate + Ammonia (R00782, EC 4.4.1.1, 4.4.1.13). Catalysed by cystathionine gamma-lyase: MCHK_3188, MCHK_5666; cysteine-S-conjugate beta-lyase: MCHK_1481.
  3-Sulfino-L-alanine => 3-Sulfinylpyruvate. 3-Sulfino-L-alanine + 2-Oxoglutarate <=> 3-Sulfinylpyruvate + L-Glutamate (R02619, EC 2.6.1.1). Catalysed by aspartate aminotransferase: MCHK_4149; aspartate aminotransferase: MCHK_2184.
  Mercaptopyruvate => Pyruvate. Mercaptopyruvate + Thioredoxin <=> Hydrogen sulfide + Pyruvate + Thioredoxin disulfide (R03105, EC 2.8.1.2). Catalysed by thiosulfate/3-mercaptopyruvate sulfurtransferase: sseA (MCHK_2139).
  L-Cysteine <=> Mercaptopyruvate. L-Cysteine + 2-Oxoglutarate <=> Mercaptopyruvate + Glutamate (R00896, EC 2.6.1.1). Catalysed by aspartate aminotransferase: MCHK_4149; aspartate aminotransferase: MCHK_2184.
  L-Cysteate <=> 3-Sulfopyruvate. L-Cysteate + 2-Oxoglutarate <=> 3-Sulfopyruvate + L-Glutamate (R02433, EC 2.6.1.1). Catalysed by aspartate aminotransferase: MCHK_4149; aspartate aminotransferase: MCHK_2184.
  L-Cysteine <=> D-Cysteine (R00903, EC 5.1.1.10). Catalysed by amino-acid racemase: MCHK_5337.
  L-Cystine => Thiocysteine. L-Cystine + H2O <=> Pyruvate + Ammonia + Thiocysteine (R02408, EC 4.4.1.1, 4.4.1.13). Catalysed by cystathionine gamma-lyase: MCHK_3188, MCHK_5666; cysteine-S-conjugate beta-lyase: MCHK_1481.
  L-Serine => Dehydroalanine. L-Serine <=> Dehydroalanine + H2O (R00590, EC 4.3.1.17). Catalysed by L-serine dehydratase: MCHK_2367.
  O-Phospho-L-serine <=> 3-Phosphonooxypyruvate. O-Phospho-L-serine + 2-Oxoglutarate <=> 3-Phosphonooxypyruvate + L-Glutamate (R04173, EC 2.6.1.52). Catalysed by phosphoserine aminotransferase: MCHK_5214.
  3-Phosphonooxypyruvate <=> 3-Phospho-D-glycerate. 3-Phospho-D-glycerate + NAD+ <=> 3-Phosphonooxypyruvate + NADH + H+ (R01513, EC 1.1.1.95). Catalysed by D-3-phosphoglycerate dehydrogenase / 2-oxoglutarate reductase: MCHK_0788, MCHK_4792, MCHK_5213.
  O-Phospho-L-serine => L-Cysteine. O-Phospho-L-serine + Hydrogen sulfide <=> L-Cysteine + Orthophosphate (R07274, EC 2.5.1.47). Catalysed by cysteine synthase: MCHK_5793.
  L-Methionine S-oxide => L-Methionine. L-Methionine + Thioredoxin disulfide + H2O <=> L-Methionine S-oxide + Thioredoxin (R02025, EC 1.8.4.14). Catalysed by L-methionine (R)-S-oxide reductase: MCHK_3730.
  (2R)-3-Sulfolactate <=> 3-Sulfopyruvate. (2R)-3-Sulfolactate + NAD+ <=> 3-Sulfopyruvate + NADH + H+ (R07136, EC 1.1.1.37). Catalysed by malate dehydrogenase: mdh (MCHK_5518).

Other genes on the map:
  MCHK_2136: cysteine synthase
  cysK (MCHK_5757): cysteine synthase

Modules complete in this genome:
  Cysteine biosynthesis, serine => cysteine (M00021)
  Methionine degradation (M00035)
  Cysteine biosynthesis, homocysteine + serine => cysteine (M00338)
